Organism: Loxia curvirostra. Proteins placed by automatic annotation (unreviewed entries).

Member: protein xylosyltransferase (EC 2.4.2.26). Genes: Xylt1 (LOXCUR_R09521, A0A7K7ID48), Xylt2 (LOXCUR_R13390, A0A7K7IMK0)
  L-seryl-[protein] + UDP-alpha-D-xylose = 3-O-(beta-D-xylosyl)-L-seryl-[protein] + UDP + H(+) [RHEA:50192]

Pathway: chondroitin sulfate biosynthesis (glycan metabolism) in Loxia curvirostra.
